Enterobacter cloacae D41-sc-1712200

Carbohydrate-active enzymes of this genome, by CAZy family (locus or protein name [GenBank protein]).
Taxonomy ID: 550
Lineage: cellular organisms; Bacteria; Pseudomonadati; Pseudomonadota; Gammaproteobacteria; Enterobacterales; Enterobacteriaceae; Enterobacter; complex; Enterobacter cloacae
Glycoside Hydrolases (GH) in 74 proteins; GlycosylTransferases (GT) in 48 proteins; Polysaccharide Lyases (PL) in 1 proteins; Carbohydrate Esterases (CE) in 8 proteins; Auxiliary Activitys (AA) in 1 proteins; Carbohydrate-Binding Modules (CBM) in 15 proteins

GH1
  HWQ17_05680 [QLA67166.1]
  HWQ17_17875 [QLA69372.1]
  HWQ17_18460 [QLA69482.1]
  HWQ17_19705 [QLA69710.1]
  HWQ17_23220 (fragment) [QLA70544.1]
  HWQ17_13090 [QLA68496.1]
  HWQ17_23245 [QLA70588.1]
  HWQ17_23405 [QLA70575.1]
  HWQ17_17580 [QLA69317.1]
GH2
  HWQ17_18875 [QLA69557.1]
  HWQ17_07470 [QLA67491.1]
GH3
  HWQ17_03470 [QLA66753.1]
  HWQ17_04135 (NagZ) [QLA66873.1]
  HWQ17_20910 (BglX) [QLA69932.1]
GH4
  HWQ17_03675 [QLA66790.1]
  HWQ17_19455 [QLA69661.1]
GH5
  HWQ17_09835 [QLA67922.1]
GH8
  HWQ17_14450 (BcsZ) [QLA70413.1]
GH13
  HWQ17_17730 [QLA69344.1]
  HWQ17_00850 [QLA70299.1]
  HWQ17_10030 (TreC) [QLA67955.1]
  HWQ17_14290 [QLA68716.1]
  HWQ17_01665 (TreY) [QLA66420.1]
  HWQ17_21790 (AmyA) [QLA70090.1]
GH18
  HWQ17_03835 [QLA66821.1]
GH18+CBM5+CBM5
  HWQ17_05320 [QLA67096.1]
GH19
  HWQ17_01075 [QLA66315.1]
GH19+CBM73
  HWQ17_05310 [QLA67094.1]
GH20
  HWQ17_10010 [QLA67952.1]
GH23
  HWQ17_19320 (MltF) [QLA69636.1]
  HWQ17_17250 (MltC) [QLA70437.1]
  HWQ17_09315 (SltY) [QLA67830.1]
  HWQ17_05315 (IagB) [QLA67095.1]
  HWQ17_22605 (EmtA) [QLA70238.1]
GH23+CBM50+CBM50
  HWQ17_08300 (MltD) [QLA67643.1]
GH24
  HWQ17_16680 [QLA69151.1]
  HWQ17_23570 [QLA70597.1]
  HWQ17_14515 (fragment) [QLA68753.1]
GH28
  HWQ17_01780 [QLA66438.1]
GH31
  HWQ17_13630 [QLA68595.1]
  HWQ17_05655 [QLA67161.1]
  HWQ17_12805 (YicI) [QLA68444.1]
GH32
  HWQ17_01600 [QLA66408.1]
GH36
  HWQ17_13765 [QLA68622.1]
  HWQ17_16295 [QLA69078.1]
GH37
  HWQ17_22620 [QLA70241.1]
  HWQ17_14530 (TreF) [QLA70414.1]
GH38
  HWQ17_06210 (MngB) [QLA67262.1]
GH43
  HWQ17_08800 [QLA67735.1]
GH43+CBM91
  HWQ17_09930 [QLA67938.1]
GH65
  HWQ17_00885 [QLA66281.1]
GH73
  HWQ17_10875 (FlgJ) [QLA68109.1]
  HWQ17_04270 (FlgJ) [QLA66900.1]
GH77
  HWQ17_14960 (MalQ) [QLA68836.1]
GH88
  HWQ17_16985 [QLA69209.1]
GH102
  HWQ17_18015 (MltA) [QLA69396.1]
GH103
  HWQ17_18545 (MltB) [QLA69499.1]
GH105
  HWQ17_22180 [QLA70159.1]
GH186
  HWQ17_04425 (MdoG) [QLA66930.1]
  HWQ17_02035 [QLA66487.1]
GHnc
  HWQ17_00095 [QLA66137.1]
  HWQ17_13190 [QLA68515.1]
  HWQ17_14295 [QLA68717.1]
  HWQ17_18180 [QLA69428.1]
  HWQ17_04185 (YceG) [QLA66883.1]
GT2
  HWQ17_12350 [QLA68362.1]
  HWQ17_14440 (BcsA) [QLA68739.1]
  HWQ17_18905 [QLA69563.1]
  HWQ17_04420 (MdoH) [QLA66929.1]
  HWQ17_00770 (PgaC) [QLA66259.1]
  HWQ17_17140 (PgaC) [QLA69239.1]
  HWQ17_21225 (WcaE) [QLA69990.1]
  HWQ17_12420 [QLA68375.1]
  HWQ17_14665 [QLA68780.1]
  HWQ17_21205 (WcaA) [QLA69986.1]
  HWQ17_12430 [QLA68377.1]
GT2+GT25
  HWQ17_12675 [QLA68421.1]
GT4
  HWQ17_21280 (WcaL) [QLA70000.1]
  HWQ17_12415 [QLA68374.1]
  HWQ17_21315 [QLA70007.1]
  HWQ17_21250 (WcaI) [QLA69994.1]
  HWQ17_12410 [QLA70397.1]
  HWQ17_21300 [QLA70004.1]
  HWQ17_21325 [QLA70009.1]
GT5
  HWQ17_14920 (GlgA) [QLA70418.1]
GT9
  HWQ17_03955 [QLA66841.1]
  HWQ17_12380 (RfaC) [QLA68368.1]
  HWQ17_12405 (RfaQ) [QLA68373.1]
  HWQ17_12355 [QLA68363.1]
  HWQ17_12375 (RfaF) [QLA68367.1]
GT19
  HWQ17_08450 (LpxB) [QLA67667.1]
GT20
  HWQ17_22060 (OtsA) [QLA70135.1]
GT25
  HWQ17_00540 [QLA66217.1]
GT26
  HWQ17_12230 (RffM) [QLA68340.1]
GT28
  HWQ17_08900 (MurG) [QLA67754.1]
GT30
  HWQ17_12425 (WaaA) [QLA68376.1]
GT35
  HWQ17_14925 (GlgP) [QLA68829.1]
  HWQ17_14955 (MalP) [QLA68835.1]
GT41
  HWQ17_21820 [QLA70477.1]
GT51
  HWQ17_19470 (PbpC) [QLA69664.1]
  HWQ17_15055 (MrcA) [QLA68854.1]
  HWQ17_08605 (MrcB) [QLA67698.1]
  HWQ17_15970 (MtgA) [QLA69018.1]
GT56
  HWQ17_12240 [QLA68342.1]
GT73
  HWQ17_12390 [QLA68370.1]
GT84+GH189+GH94
  HWQ17_01740 [QLA66432.1]
GT119
  HWQ17_06565 (MrdB) [QLA67321.1]
  HWQ17_08905 (FtsW) [QLA67755.1]
GT120
  HWQ17_12235 (WzyE) [QLA68341.1]
GT121
  HWQ17_12395 [QLA68371.1]
GTnc
  HWQ17_21215 (WcaC) [QLA69988.1]
  HWQ17_21320 [QLA70008.1]
PL22
  HWQ17_17800 [QLA69358.1]
CE4
  HWQ17_04730 (PuuE) [QLA66985.1]
CE4+GH153
  HWQ17_00765 (PgaB) [QLA66258.1]
  HWQ17_17145 (PgaB) [QLA69240.1]
CE8
  HWQ17_06030 [QLA67233.1]
CE9
  HWQ17_16310 (NagA) [QLA69081.1]
  HWQ17_06410 (NagA) [QLA67298.1]
CE11
  HWQ17_08870 (LpxC) [QLA67748.1]
CEnc
  HWQ17_03670 (ChbG) [QLA66789.1]
AA10+CBM73
  HWQ17_10005 (GbpA) [QLA67951.1]
CBM5
  HWQ17_16805 [QLA69175.1]
CBM34+GH13
  HWQ17_07790 (MalZ) [QLA67551.1]
CBM48+GH13
  HWQ17_01660 (TreZ) [QLA66419.1]
  HWQ17_14910 (GlgX) [QLA68827.1]
  HWQ17_01670 (GlgX) [QLA66421.1]
CBM50
  HWQ17_18265 (NlpD) [QLA69445.1]
  HWQ17_16995 (LysM) [QLA69211.1]
  HWQ17_22270 (MepM) [QLA70177.1]
  HWQ17_17645 [QLA69329.1]
CBMnc+GH13
  HWQ17_14905 (GlgB) [QLA68826.1]